MapMan bin: Protein modification > phosphorylation > AGC protein kinase superfamily > protein kinase (MAST)
Species: Setaria italica
Database: MapMan bin assignment (PLAZA 5.0)
Identifier: 18.4.6.1
Parent bin: Protein modification > phosphorylation > AGC protein kinase superfamily

Genes assigned to this bin (2):
- Seita.3G388100
- Seita.9G119100
